tetrahydrofolate salvage from 5,10-methenyltetrahydrofolate

Organism: Ananas comosus
Source: PineappleCyc enzyme list, placed on PMN pathways by enzyme name (computationally predicted pathway/genome database)

Identifier: PWY-6613
Synonyms: folic acid salvage; folate salvage; THF salvage
Pathway class: Folate Biosynthesis
Linked pathways: 5,6,7,8-tetrahydrofolate -> folate polyglutamylation
Evidence in the reference record: experimental

Summary (from the reference record of this pathway):
General Background

Tetrahydrofolate (vitamin B9) and its derivatives, commonly termed folates, are essential cofactors that facilitate the transfer of one-carbon units from donor molecules into important biosynthetic pathways leading to methionine, purine, and pyrimidine biosynthesis. Folates also mediate the interconversion of serine and glycine, play a role in histidine catabolism [PMID 11001804], and in plants are also involved in photorespiration, amino acid metabolism and chloroplastic protein biosynthesis [PMID 11960743] [PMID 12644692].

Folates are abundant in green leaves, and folic acid was initially isolated from a large amount (four tons) of spinach leaves. The name folate is derived from the Latin folium (leaf) [PMID 3067148].

Folates are modified by the addition of glutamate moieties conjugated one to another via a series of γ-glutamyl links to form an oligo-γ-glutamyl tail. The polyglutamylated forms are usually preferred by the enzymes that use folates since the turnover rate of those compounds is markedly increased [PMID 9190084]. In addition, in eukaryotic cells the glutamylated forms of folate facilitate the retention of the vitamin within the cell and its subcellular compartments [PMID 1916088].

tetrahydropteroyl mono-L-glutamate (H4PteGlu1) is merely the parent structure of this large family of coenzymes. Members of the family differ in the oxidation state of the pteridine ring, the character of the one-carbon substituent at the N5 and N10 positions (see folate transformations I), and the number of conjugated glutamate residues (see folate polyglutamylation).

About This Pathway

While plants and many microorganisms can synthesize folate coenzymes by the de novo synthesis pathway (see superpathway of tetrahydrofolate biosynthesis), many of them are also capable of salvaging folate from different varieties, such as the 5,10-methenyl form, or the 5- or 10-formyl forms. This pathway describes the conversion of pre-existing 5,10-methylene-tetrahydrofolate and N10-formyl-tetrahydrofolate to tetrahydrofolate.

As vertebrates are not able to synthesize folate in vivo, they are absolutely dependent on nutritional sources, making folate a vitamin. Food folates exist mainly as the polyglutamylated forms N5-methyl-tetrahydrofolate and N10-formyl-tetrahydrofolate (formyl-H4PteGlun) [PMID 405403]. The polyglutamyl folates are first hydrolyzed to monoglutamate forms by γ-glutamyl hydrolase, and subsequently metabolized into N5-methyl-tetrahydropteroyl mono-L-glutamate. More about that process is found at the pathway glutamate removal from folates.

Insufficient supply of the vitamin in vertebrates leads to anemia in adults, and has been shown to cause neural tube malformation in human embryos [PMID 11744531]. In addition, folate defficiency has been linked to a number of other birth defects, several types of cancer, dementia, affective disorders, Down's syndrom, and serious conditions affecting pregnancy outcome (for a review, see [PMID 11001804]).

Reactions in order:
1. a 5,10-methenyltetrahydrofolate + H2O <=> an N10-formyltetrahydrofolate + H+ (EC 3.5.4.9; METHENYLTHFCYCLOHYDRO-RXN)
   enzyme: methenyltetrahydrofolate cyclohydrolase, encoded by Aco000657, Aco006770, Aco009366
2. an N10-formyltetrahydrofolate + N1-(5-phospho-β-D-ribosyl)glycinamide => a tetrahydrofolate + N2-formyl-N1-(5-phospho-β-D-ribosyl)glycinamide + H+ (EC 2.1.2.2; GART-RXN)
   enzyme: phosphoribosylglycinamide formyltransferase, encoded by Aco015317

Genes (4): Aco000657, Aco006770, Aco009366, Aco015317
